Energy Metabolism in Mesorhizobium plurifarium
Subsystem of EMBL GEMs Mesorhizobium plurifarium, a genome-scale metabolic model of Mesorhizobium plurifarium. It holds 8 reactions and 10 genes.
The model file names no subsystems; reactions are grouped by the subsystem or pathway that their identifiers have in BiGG, VMH, KEGG or MetaCyc, so a group may be only a fragment of its pathway.

1. Quinon:iron(III) oxidoreductase
   2 Fe3+ [extracellular space] + Ubiquinol [cytosol] → 2 Fe2+ [extracellular space] + 2 H+ [extracellular space] + Ubiquinone [cytosol]

2. NAD:FAD oxidoreductase
   FADH2 + 2 NAD+ + Ferredoxin (reduced form 4:2) ⇌ FAD + 2 NADH + Ferredoxin (oxidized form 4:2)  (cytosol)
   Genes: (MPLDJ20_RS14245 and MPLDJ20_RS14250) or (MPLDJ20_RS16385 and MPLDJ20_RS16380)

3. Succinate dehydrogenase cytochrome b
   FADH2 + Ubiquinone → FAD + Ubiquinol  (cytosol)
   Genes: MPLDJ20_RS17630

4. Cytochrome-c oxidase (2 protons translocated) periplasm, EC 1.9.3.1
   4 H+ [cytosol] + 0.5 O2 [cytosol] + 2 Ferrocytochrome C [cytosol] → H2O [cytosol] + 2 H+ [periplasm] + 2 Ferricytochrome c [cytosol]

5. Cytochrome b Cytochrome c electron transfer
   Ferrocytochrome c C42H53FeN8O6S2 + Ferricytochrome c ⇌ Ferricytochrome b + Ferrocytochrome C  (cytosol)
   Genes: MPLDJ20_RS19260

6. Cytochrome b Menaquinone oxidoreductase
   Menaquinol 8 [cytosol] + 2 Ferricytochrome b [cytosol] → Menaquinone 8 [cytosol] + 2 H+ [periplasm] + 2 Ferrocytochrome c C42H53FeN8O6S2 [cytosol]

7. Menaquinone:FAD oxidoreductase
   FADH2 + Menaquinone 8 → FAD + Menaquinol 8  (cytosol)
   Genes: MPLDJ20_RS14245 and MPLDJ20_RS14250 and MPLDJ20_RS16390

8. Menaquinone cytochrome oxidoreductase (periplasmic) 3 proton translocated / 2e-
   H+ [cytosol] + Menaquinol 8 [cytosol] + 2 Ferricytochrome c [cytosol] → Menaquinone 8 [cytosol] + 3 H+ [periplasm] + 2 Ferrocytochrome C [cytosol]
   Genes: MPLDJ20_RS10005 and MPLDJ20_RS16985 and MPLDJ20_RS10010